Klebsiella pneumoniae NMI4661_17
================================

Carbohydrate-active enzymes of this genome, by CAZy family (locus or protein name [GenBank protein]).
Taxonomy ID: 573
Lineage: cellular organisms; Bacteria; Pseudomonadati; Pseudomonadota; Gammaproteobacteria; Enterobacterales; Enterobacteriaceae; Klebsiella; complex; Klebsiella pneumoniae
Glycoside Hydrolases (GH) in 74 proteins; GlycosylTransferases (GT) in 41 proteins; Polysaccharide Lyases (PL) in 1 proteins; Carbohydrate Esterases (CE) in 5 proteins; Carbohydrate-Binding Modules (CBM) in 13 proteins

GH1
  F1530_07620 [QIS55738.1]
  F1530_25325 [QIS58944.1]
  F1530_14440 [QIS56946.1]
  F1530_01555 [QIS54646.1]
  F1530_13255 [QIS56727.1]
  F1530_11340 (AscB) [QIS56381.1]
  F1530_15445 [QIS57136.1]
  F1530_15875 (BglA) [QIS57215.1]
  F1530_14355 [QIS56930.1]
  F1530_06345 [QIS55510.1]
GH2
  F1530_05735 [QIS55397.1]
  F1530_27205 (LacZ) [QIS59570.1]
  F1530_16760 (EbgA) [QIS57382.1]
GH3
  F1530_11300 (BglX) [QIS56374.1]
  F1530_03025 (NagZ) [QIS54900.1]
GH4
  F1530_04195 [QIS55114.1]
  F1530_19775 [QIS57949.1]
  F1530_21850 [QIS58321.1]
  F1530_22595 [QIS58454.1]
  F1530_19400 [QIS57882.1]
  F1530_06190 [QIS55482.1]
  F1530_04595 [QIS55188.1]
GH5+CBM35
  F1530_14445 [QIS56947.1]
GH8
  F1530_18710 (BcsZ) [QIS57752.1]
  F1530_18750 [QIS57759.1]
GH13
  F1530_22605 (TreC) [QIS58456.1]
  F1530_10290 (AmyA) [QIS56198.1]
  F1530_06965 [QIS55616.1]
  F1530_18995 [QIS57806.1]
GH18
  F1530_04020 [QIS55081.1]
GH19
  F1530_12640 [QIS56619.1]
  F1530_08280 [QIS55855.1]
GH23
  F1530_16225 (MltC) [QIS57283.1]
  F1530_23780 (SltY) [QIS58665.1]
  F1530_21555 [QIS58266.1]
  F1530_13555 (MltF) [QIS56786.1]
  F1530_09670 (EmtA) [QIS56088.1]
GH23+CBM50+CBM50
  F1530_24975 (MltD) [QIS58881.1]
GH24
  F1530_03350 [QIS54962.1]
  F1530_03770 [QIS55038.1]
GH31
  F1530_19410 (YicI) [QIS57884.1]
  F1530_01580 [QIS54651.1]
GH32
  F1530_15505 [QIS57147.1]
  F1530_26605 [QIS59188.1]
GH33
  F1530_05860 [QIS55419.1]
GH36
  F1530_20355 [QIS58055.1]
GH37
  F1530_18645 (TreF) [QIS57741.1]
  F1530_09660 [QIS56086.1]
GH39
  F1530_10980 [QIS56314.1]
GH42
  F1530_26155 [QIS59103.1]
GH43
  F1530_24390 [QIS58783.1]
GH43+CBM91
  F1530_23040 [QIS58534.1]
  F1530_16320 [QIS57300.1]
GH53
  F1530_26150 [QIS59102.1]
GH63
  F1530_16785 (YgjK) [QIS57387.1]
GH77
  F1530_18235 (MalQ) [QIS57661.1]
GH78
  F1530_07235 [QIS55663.1]
GH102
  F1530_14995 (MltA) [QIS57052.1]
GH103
  F1530_14265 (MltB) [QIS56912.1]
GH105
  F1530_10125 [QIS56173.1]
GH108
  F1530_11755 [QIS56459.1]
GH186
  F1530_02815 (MdoG) [QIS54865.1]
  F1530_07530 [QIS55720.1]
GHnc
  F1530_04540 [QIS55178.1]
  F1530_18990 [QIS57805.1]
  F1530_10560 [QIS56241.1]
  F1530_04745 (fragment) [QIS55216.1]
  F1530_04750 (fragment) [QIS55217.1]
  F1530_02980 (YceG) [QIS54892.1]
GT2
  F1530_10875 [QIS56293.1]
  F1530_19200 [QIS57844.1]
  F1530_02820 (MdoH) [QIS54866.1]
  F1530_19125 [QIS57829.1]
  F1530_10885 [QIS56295.1]
  F1530_18530 (ArnC) [QIS57718.1]
  F1530_21910 (PgaC) [QIS58333.1]
  F1530_19190 [QIS57842.1]
  F1530_18720 (BcsA) [QIS59451.1]
GT4
  F1530_10970 [QIS56312.1]
  F1530_10985 [QIS56315.1]
  F1530_10960 [QIS56310.1]
  F1530_19185 [QIS57841.1]
  F1530_19180 [QIS57840.1]
  F1530_10880 [QIS56294.1]
GT5
  F1530_18275 (GlgA) [QIS57669.1]
GT9
  F1530_19150 (RfaC) [QIS57834.1]
  F1530_19145 (RfaF) [QIS57833.1]
  F1530_03910 [QIS59301.1]
  F1530_19175 (RfaQ) [QIS57839.1]
  F1530_19165 [QIS57837.1]
GT19
  F1530_24820 (LpxB) [QIS58858.1]
GT20
  F1530_10140 (OtsA) [QIS56176.1]
GT26
  F1530_20820 (RffM) [QIS58139.1]
GT28
  F1530_24290 (MurG) [QIS58763.1]
GT30
  F1530_19195 (WaaA) [QIS57843.1]
GT35
  F1530_18240 (MalP) [QIS57662.1]
  F1530_18270 (GlgP) [QIS57668.1]
GT51
  F1530_13390 (PbpC) [QIS56754.1]
  F1530_17400 (MtgA) [QIS57500.1]
  F1530_18140 (MrcA) [QIS57642.1]
  F1530_24665 (MrcB) [QIS58829.1]
GT56
  F1530_20810 [QIS58137.1]
GT73
  F1530_19155 [QIS57835.1]
GT83
  F1530_18515 (ArnT) [QIS57715.1]
GT111+GT8
  F1530_10895 [QIS56297.1]
GT119
  F1530_24285 (FtsW) [QIS58762.1]
  F1530_00555 (MrdB) [QIS54476.1]
GT120
  F1530_20815 (WzyE) [QIS58138.1]
GT121
  F1530_19160 [QIS57836.1]
PL22
  F1530_15540 [QIS57154.1]
CE4
  F1530_06705 (PuuE) [QIS55573.1]
CE4+GH153
  F1530_21915 (PgaB) [QIS58334.1]
CE8
  F1530_01240 [QIS54584.1]
CE9
  F1530_00715 (NagA) [QIS54498.1]
CE11
  F1530_24320 (LpxC) [QIS58769.1]
CBM34+GH13
  F1530_25695 (MalZ) [QIS59013.1]
CBM41+CBM48+GH13
  F1530_24650 (PulA) [QIS58827.1]
CBM48+GH13
  F1530_18290 (GlgB) [QIS57672.1]
  F1530_18285 (GlgX) [QIS57671.1]
CBM50
  F1530_15800 [QIS57201.1]
  F1530_06430 (LysM) [QIS55524.1]
  F1530_14620 (NlpD) [QIS56982.1]
  F1530_10035 (MepM) [QIS56155.1]